Organism: Marchantia polymorpha
Source: MapMan bin assignment (MapMan store resource 538)

Genes assigned to this bin (1):
- mapoly0042s0088

MapMan bin: Cell division > cell cycle organisation > chromosome segregation > kinetochore proteins > NDC80 outer kinetochore complex > component NDC80
Identifier: 13.2.3.3.2.1
Parent bin: Cell division > cell cycle organisation > chromosome segregation > kinetochore proteins > NDC80 outer kinetochore complex
